Citrate cycle (TCA cycle) in unclassified Erysipelatoclostridium (metagenomic species pangenome msp_1700)
Subsystem of Gut microbiome atlas model msp_1700, a genome-scale metabolic model of unclassified Erysipelatoclostridium (metagenomic species pangenome msp_1700). It holds 4 reactions.
The model file names no subsystems; reactions are grouped by the subsystem or pathway that their identifiers have in BiGG, VMH, KEGG or MetaCyc, so a group may be only a fragment of its pathway.

reaction | equation | compartment | EC | gene rule | PMID
rxn00505: Isocitrate:NAD+ oxidoreductase (decarboxylating) | NAD + Isocitrate => NADH + CO2 + 2-Oxoglutarate | cytosol | 1.1.1.41, 1.1.1.286 | - | -
rxn00799: (S)-Malate hydro-lyase | L-Malate <=> H2O + Fumarate | cytosol | 4.2.1.2 | - | -
rxn00974: citrate hydro-lyase | Citrate <=> H2O + cis-Aconitate | cytosol | 4.2.1.3, 4.2.1.4 | - | -
rxn01388: isocitrate hydro-lyase | Isocitrate <=> H2O + cis-Aconitate | cytosol | 4.2.1.3 | - | -